Organism: Hordeum vulgare. Proteins placed by automatic annotation (unreviewed entries).

Sub-pathway: D-glyceraldehyde 3-phosphate and glycerone phosphate from D-glucose
Step 2 of 4: glucose-6-phosphate isomerase (EC 5.3.1.9). Genes: GPI (Q1PBI4)
  alpha-D-glucose 6-phosphate = beta-D-fructose 6-phosphate [RHEA:11816]

Pathway: glycolysis (carbohydrate degradation) in Hordeum vulgare.
